Pathway: Progesterone-mediated oocyte maturation - Chelonia mydas (green sea turtle)
KEGG pathway cmy04914
Organism: Chelonia mydas (green sea turtle) (Eukaryotes > Animals > Reptiles > Testudines)
Derived from the reference map by orthology, which does not show that the pathway is active here.
Class: Organismal Systems > Endocrine system

Interactions and regulation (reference wiring, genes placed by orthology)
  SPDYC/SPDYA activates CDK1 and CDK2.
  Progesterone activates PGR.
  PGR activates PIK3CA group (PIK3CA, PIK3CD, PIK3CB, PIK3R2, PIK3R1, 119565006 [PIK3CA_B_D], 102941819 [PIK3R1_2_3]) and MAPK10 group (MAPK10, MAPK9, MAPK8, MAPK14, MAPK11, MAPK12, MAPK13).
  GNAI3/GNAI2/GNAI1 inhibits ADCY1 group (ADCY1, ADCY2, ADCY3, ADCY4, ADCY5, ADCY6, ADCY7, ADCY8, ADCY9).
  ADCY1 group is linked to PRKACB group (PRKACB, 102930962 [PKA], 102937534 [PKA], 102937758 [PKA], 119564816 [PKA]) via 3',5'-Cyclic AMP.
  AURKA activates CPEB4 group (CPEB4, CPEB2, CPEB1, CPEB3) by phosphorylation.
  HSP90AA1/HSP90AB1 activates MOS.
  MOS activates MAP2K1 by phosphorylation.
  MAP2K1 activates MAPK3/MAPK1 by phosphorylation.
  MAPK3/MAPK1 activates RPS6KA2 group (RPS6KA2, RPS6KA6, RPS6KA3, RPS6KA1) by phosphorylation.
  RPS6KA2 group activates BUB1 by phosphorylation.
  RPS6KA2 group inhibits PKMYT1 by phosphorylation.
  PKMYT1 inhibits CDK1 by phosphorylation.
  BUB1 acts indirectly on MAD1L1/MAD2L1/MAD2L2.
  MAD1L1/MAD2L1/MAD2L2 inhibits FZR1.
  FZR1 acts indirectly on ANAPC1 group (ANAPC1, ANAPC2, CDC27, ANAPC4, ANAPC5, CDC16, ANAPC7, CDC23, ANAPC10, ANAPC11, CDC26, ANAPC13, ANAPC15, ANAPC16).
  PLK1 activates CDC25B/CDC25C/CDC25A by phosphorylation.
  CDC25B/CDC25C/CDC25A activates CDK1 by dephosphorylation.
  INS activates IGF1R.
  IGF1R acts indirectly on PIK3CA group and KRAS/102943017 [KRAS].
  PIK3CA group is linked to AKT3/AKT1/AKT2 via Phosphatidylinositol-3,4,5-trisphosphate/1-Phosphatidyl-1D-myo-inositol 3,4-bisphosphate.
  AKT3/AKT1/AKT2 activates PDE3B by phosphorylation.
  KRAS/102943017 [KRAS] activates BRAF/RAF1.
  IGF1 activates IGF1R.
  CCNB1 binds CDK1.

Genes
  PIK3CA (102929971): phosphatidylinositol 4,5-bisphosphate 3-kinase catalytic subunit alpha isoform isoform X1 [K00922; EC 2.7.1.153]
  PIK3CD (102932183): phosphatidylinositol 4,5-bisphosphate 3-kinase catalytic subunit delta isoform isoform X1 [K00922; EC 2.7.1.153]
  PIK3CB (102936956): phosphatidylinositol 4,5-bisphosphate 3-kinase catalytic subunit beta isoform isoform X4 [K00922; EC 2.7.1.153]
  119565006: phosphatidylinositol 4,5-bisphosphate 3-kinase catalytic subunit alpha isoform isoform X1 [K00922; EC 2.7.1.153]
  CDK1 (102938229): cyclin-dependent kinase 1 [K02087; EC 2.7.11.22, 2.7.11.23]
  BUB1 (102938971): mitotic checkpoint serine\/threonine-protein kinase BUB1 [K02178; EC 2.7.11.1]
  CDK2 (102929928): LOW QUALITY PROTEIN: cyclin-dependent kinase 2 [K02206; EC 2.7.11.22]
  MAD2L1 (102930107): mitotic spindle assembly checkpoint protein MAD2A [K02537]
  CPEB4 (102931258): cytoplasmic polyadenylation element-binding protein [K02602]
  CPEB2 (102932497): cytoplasmic polyadenylation element-binding protein [K02602]
  CPEB1 (102940066): cytoplasmic polyadenylation element-binding protein [K02602]
  CPEB3 (102945763): cytoplasmic polyadenylation element-binding protein [K02602]
  PIK3R2 (102933845): phosphoinositide-3-kinase regulatory subunit alpha/beta/delta [K02649]
  102941819: phosphoinositide-3-kinase regulatory subunit alpha/beta/delta [K02649]
  PIK3R1 (102945631): phosphoinositide-3-kinase regulatory subunit alpha/beta/delta [K02649]
  ANAPC1 (102931975): anaphase-promoting complex subunit 1 isoform X1 [K03348]
  ANAPC2 (102947184): anaphase-promoting complex subunit 2 isoform X1 [K03349]
  CDC27 (102931989): cell division cycle protein 27 homolog isoform X1 [K03350]
  ANAPC4 (102944376): anaphase-promoting complex subunit 4 isoform X1 [K03351]
  ANAPC5 (102932957): anaphase-promoting complex subunit 5 isoform X1 [K03352]
  CDC16 (102941874): cell division cycle protein 16 homolog isoform X1 [K03353]
  ANAPC7 (102931379): anaphase-promoting complex subunit 7 isoform X1 [K03354]
  CDC23 (102943137): cell division cycle protein 23 homolog [K03355]
  ANAPC10 (102948011): anaphase-promoting complex subunit 10 isoform X2 [K03357]
  ANAPC11 (102937050): anaphase-promoting complex subunit 11 [K03358]
  CDC26 (102943583): anaphase-promoting complex subunit CDC26 [K03359]
  FZR1 (102935781): cell division cycle 20-like protein 1, cofactor of APC complex [K03364]
  HSP90AA1 (102939370): heat shock protein HSP 90-alpha [K04079]
  HSP90AB1 (102944792): heat shock protein HSP 90-beta [K04079]
  102930962: cAMP-dependent protein kinase catalytic subunit alpha isoform X3 [K04345; EC 2.7.11.11]
  102937534: cAMP-dependent protein kinase catalytic subunit alpha-like [K04345; EC 2.7.11.11]
  102937758: cAMP-dependent protein kinase catalytic subunit alpha isoform X1 [K04345; EC 2.7.11.11]
  PRKACB (102943305): cAMP-dependent protein kinase catalytic subunit beta isoform X1 [K04345; EC 2.7.11.11]
  119564816: cAMP-dependent protein kinase catalytic subunit alpha-like isoform X2 [K04345; EC 2.7.11.11]
  BRAF (102938595): serine/threonine-protein kinase B-raf isoform X1 [K04365; EC 2.7.11.1]
  RAF1 (102929883): RAF proto-oncogene serine/threonine-protein kinase isoform X1 [K04366; EC 2.7.11.1]
  MOS (102934757): proto-oncogene serine\/threonine-protein kinase mos [K04367; EC 2.7.11.1]
  MAP2K1 (102945547): dual specificity mitogen-activated protein kinase kinase 1 isoform X1 [K04368; EC 2.7.12.2]
  MAPK3 (102932555): mitogen-activated protein kinase 3 isoform X1 [K04371; EC 2.7.11.24]
  MAPK1 (102942218): mitogen-activated protein kinase 1 isoform X1 [K04371; EC 2.7.11.24]
  RPS6KA2 (102930971): ribosomal protein S6 kinase alpha-2 isoform X2 [K04373; EC 2.7.11.1]
  RPS6KA6 (102934696): ribosomal protein S6 kinase alpha-6 isoform X3 [K04373; EC 2.7.11.1]
  RPS6KA3 (102934881): ribosomal protein S6 kinase alpha-3 isoform X1 [K04373; EC 2.7.11.1]
  RPS6KA1 (102942323): ribosomal protein S6 kinase alpha-1 isoform X1 [K04373; EC 2.7.11.1]
  MAPK10 (102932835): mitogen-activated protein kinase 10 isoform X4 [K04440; EC 2.7.11.24]
  MAPK9 (102934812): mitogen-activated protein kinase 9 isoform X4 [K04440; EC 2.7.11.24]
  MAPK8 (102935187): mitogen-activated protein kinase 8 isoform X1 [K04440; EC 2.7.11.24]
  MAPK14 (102934859): mitogen-activated protein kinase 14 isoform X3 [K04441; EC 2.7.11.24]
  MAPK11 (102938087): mitogen-activated protein kinase 11 isoform X6 [K04441; EC 2.7.11.24]
  MAPK12 (102940215): mitogen-activated protein kinase 12 isoform X1 [K04441; EC 2.7.11.24]
  MAPK13 (102941338): mitogen-activated protein kinase 13 isoform X1 [K04441; EC 2.7.11.24]
  AKT3 (102929975): RAC-gamma serine/threonine-protein kinase isoform X1 [K04456; EC 2.7.11.1]
  AKT1 (102939884): RAC-alpha serine/threonine-protein kinase isoform X2 [K04456; EC 2.7.11.1]
  AKT2 (102947630): RAC-beta serine/threonine-protein kinase [K04456; EC 2.7.11.1]
  INS (102935680): insulin [K04526]
  GNAI3 (102932239): guanine nucleotide-binding protein G(i) subunit alpha-3 [K04630]
  GNAI2 (102934526): guanine nucleotide-binding protein G(i) subunit alpha-2 isoform X2 [K04630]
  GNAI1 (102948273): guanine nucleotide-binding protein G(i) subunit alpha-1 [K04630]
  IGF1R (102941686): insulin-like growth factor 1 receptor isoform X1 [K05087; EC 2.7.10.1]
  IGF1 (102932263): insulin-like growth factor I [K05459]
  CDC25B (102929649): M-phase inducer phosphatase 2 [K05866; EC 3.1.3.48]
  CDC25C (102945797): M-phase inducer phosphatase 3 isoform X1 [K05867; EC 3.1.3.48]
  CCNB1 (102946403): G2/mitotic-specific cyclin-B1 [K05868]
  CCNA2 (102930993): cyclin-A2 [K06627]
  CCNA1 (102940199): cyclin-A1 [K06627]
  PLK1 (102931153): serine\/threonine-protein kinase PLK1 [K06631; EC 2.7.11.21]
  PKMYT1 (102948305): membrane-associated tyrosine- and threonine-specific cdc2-inhibitory kinase [K06633; EC 2.7.11.1]
  CDC25A (102931776): M-phase inducer phosphatase 1 isoform X1 [K06645; EC 3.1.3.48]
  MAD1L1 (102933206): mitotic spindle assembly checkpoint protein MAD1 isoform X1 [K06679]
  KRAS (102941364): GTPase KRas isoform X1 [K07827]
  102943017: GTPase KRas [K07827]
  ADCY1 (102939135): adenylate cyclase type 1 [K08041; EC 4.6.1.1]
  ADCY2 (102930552): adenylate cyclase type 2 isoform X1 [K08042; EC 4.6.1.1]
  ADCY3 (102941584): adenylate cyclase type 3 isoform X1 [K08043; EC 4.6.1.1]
  ADCY4 (102946725): adenylate cyclase type 4 [K08044; EC 4.6.1.1]
  ADCY5 (102937309): adenylate cyclase type 5 [K08045; EC 4.6.1.1]
  ADCY6 (102942183): LOW QUALITY PROTEIN: adenylate cyclase type 6 [K08046; EC 4.6.1.1]
  ADCY7 (102946407): adenylate cyclase type 7 isoform X1 [K08047; EC 4.6.1.1]
  ADCY8 (102930804): adenylate cyclase type 8 isoform X1 [K08048; EC 4.6.1.1]
  ADCY9 (102945804): adenylate cyclase type 9 isoform X1 [K08049; EC 4.6.1.1]
  PGR (102940441): progesterone receptor [K08556]
  SPDYC (102940558): speedy [K08694]
  SPDYA (102943674): speedy [K08694]
  STK10 (102947601): serine\/threonine-protein kinase 10 [K08837; EC 2.7.11.1]
  102934813: kinesin-like protein KIF22 [K10403]
  AURKA (102931910): aurora kinase A isoform X4 [K11481; EC 2.7.11.1]
  ANAPC13 (102944280): anaphase-promoting complex subunit 13 [K12456]
  PDE3B (102938238): cGMP-inhibited 3',5'-cyclic phosphodiesterase B [K13296; EC 3.1.4.17]
  MAD2L2 (102946380): mitotic spindle assembly checkpoint protein MAD2B [K13728]
  CCNB2 (102945031): G2/mitotic-specific cyclin-B2 [K21770]
  CCNB3 (102929751): G2/mitotic-specific cyclin-B3 [K21771]
  ANAPC15 (102944182): anaphase-promoting complex subunit 15 isoform X1 [K25228]
  ANAPC16 (102940688): anaphase-promoting complex subunit 16 isoform X1 [K25229]
